Organism: Brachypodium distachyon
Source: MapMan bin assignment (PLAZA 5.0)

Genes assigned to this bin (1):
- LOC100822031 (electron transfer flavoprotein subunit beta, mitochondrial)

MapMan bin: Amino acid metabolism > degradation > branched-chain amino acid > acyl-CoA dehydrogenase oxidation > ETF electron transfer flavoprotein heterodimer > subunit beta
Identifier: 4.2.7.8.1.2
Parent bin: Amino acid metabolism > degradation > branched-chain amino acid > acyl-CoA dehydrogenase oxidation > ETF electron transfer flavoprotein heterodimer
